Aromatic amino acid biosynthesis in Sulfurihydrogenibium azorense Az-Fu1

Genome GCF_000021545.1 (Aquificota); 15 of 23 orthologous groups present.

- AroD, 3-dehydroquinate dehydratase (COG0710; EC 4.2.1.10): SULAZ_RS04400 (WP_041675826.1, 242 aa)
- AroE, Shikimate 5-dehydrogenase (COG0169; EC 1.1.1.25): SULAZ_RS07145 (WP_012673490.1, 280 aa)
- AroK, Shikimate kinase (COG0703; EC 2.7.1.71): SULAZ_RS00905 (WP_012674291.1, 166 aa)
- AroA, 5-enolpyruvylshikimate-3-phosphate synthase (COG0128; EC 2.5.1.19): SULAZ_RS04805 (WP_012673995.1, 431 aa)
- AroC, Chorismate synthase (COG0082; EC 4.2.3.5): SULAZ_RS05650 (WP_012673988.1, 390 aa)
- PheA, Chorismate mutase (COG1605; EC 5.4.99.5): SULAZ_RS02340 (WP_012674923.1, 360 aa)
- PheA2, Prephenate dehydratase (COG0077; EC 4.2.1.51): SULAZ_RS02340 (WP_012674923.1, 360 aa)
- TyrA, Prephenate dehydrogenase (COG0287; EC 1.3.1.12): SULAZ_RS00770 (WP_012674747.1, 290 aa)
- TrpE, Anthranilate/para-aminobenzoate synthases component I (COG0147): SULAZ_RS01540 (WP_012673939.1, 491 aa), SULAZ_RS03500 (WP_148205410.1, 388 aa)
- PabA, Anthranilate/para-aminobenzoate synthase component II (glutamine amidotransferase) (COG0512): SULAZ_RS01015 (WP_012674117.1, 198 aa)
- TrpD, Anthranilate phosphoribosyltransferase glycosyltransferase domain (COG0547; EC 2.4.2.18): SULAZ_RS00880 (WP_012674011.1, 336 aa)
- TrpF, Phosphoribosylanthranilate isomerase (COG0135; EC 5.3.1.24): SULAZ_RS07545 (WP_012673539.1, 208 aa)
- TrpC, Indole-3-glycerol phosphate synthase (COG0134; EC 4.1.1.48): SULAZ_RS04635 (WP_012674528.1, 260 aa)
- TrpA, Tryptophan synthase alpha chain (COG0159; EC 4.2.1.20): SULAZ_RS01860 (WP_012674352.1, 255 aa)
- TrpB, Tryptophan synthase beta chain (COG0133; EC 4.2.1.20): SULAZ_RS04145 (WP_012674347.1, 415 aa)
Not found in this genome: AroGA (COG2876), AroG1 (COG0722), AroG2 (COG3200), AroB (COG0337), AroQ (COG0757), AroK2 (COG1685), AroH (COG4401), TrpB2 (COG1350)
